Pentose phosphate pathway in Amnimonas aquatica

Class: Carbohydrate degradation. Proteins placed by automatic annotation (unreviewed entries).

Sub-pathway: D-ribose 5-phosphate from D-ribulose 5-phosphate (non-oxidative stage)
Step 1 of 1: ribose-5-phosphate isomerase (EC 5.3.1.6). Genes: rpiA (C5O18_07740, A0A2P6ARG7)
  aldehydo-D-ribose 5-phosphate = D-ribulose 5-phosphate [RHEA:14657]

Sub-pathway: D-glyceraldehyde 3-phosphate and beta-D-fructose 6-phosphate from D-ribose 5-phosphate and D-xylulose 5-phosphate (non-oxidative stage)
Step 2 of 3: transaldolase (EC 2.2.1.2). Genes: tal (C5O18_04575, A0A2P6AT12)
  D-sedoheptulose 7-phosphate + D-glyceraldehyde 3-phosphate = D-erythrose 4-phosphate + beta-D-fructose 6-phosphate [RHEA:17053]
